Organism: Strigamia maritima. Proteins placed by automatic annotation (unreviewed entries).

Member: protein xylosyltransferase (EC 2.4.2.26). Genes: SMAR002572 (T1INJ3)
  L-seryl-[protein] + UDP-alpha-D-xylose = 3-O-(beta-D-xylosyl)-L-seryl-[protein] + UDP + H(+) [RHEA:50192]
Other members. Genes: SMAR014292 (T1JKB2)

Pathway: heparan sulfate biosynthesis (glycan metabolism) in Strigamia maritima.
